Inositol phosphate metabolism - Escherichia marmotae
KEGG pathway ema00562
Organism: Escherichia marmotae (Prokaryotes > Bacteria > Enterobacteria > Escherichia)
Derived from the reference map by orthology, which does not show that the pathway is active here.
Class: Metabolism > Carbohydrate metabolism

[Reactions]
- 1D-myo-Inositol 3-phosphate => myo-Inositol. 1D-myo-Inositol 3-phosphate + H2O <=> myo-Inositol + Orthophosphate (R01187, EC 3.1.3.25). Catalysed by myo-inositol-1(or 4)-monophosphatase: C1192_22835.
- Inositol 1-phosphate => myo-Inositol. Inositol 1-phosphate + H2O <=> myo-Inositol + Orthophosphate (R01185, EC 3.1.3.25). Catalysed by myo-inositol-1(or 4)-monophosphatase: C1192_22835.
- Glycerone phosphate => D-Glyceraldehyde 3-phosphate. D-Glyceraldehyde 3-phosphate <=> Glycerone phosphate (R01015, EC 5.3.1.1). Catalysed by triosephosphate isomerase (TIM): C1192_17800.
- myo-Inositol 4-phosphate => myo-Inositol. myo-Inositol 4-phosphate + H2O <=> myo-Inositol + Orthophosphate (R01186, EC 3.1.3.25). Catalysed by myo-inositol-1(or 4)-monophosphatase: C1192_22835.
- Phytic acid => Inositol 1,2,3,5,6-pentakisphosphate. Phytic acid + H2O <=> Inositol 1,2,3,5,6-pentakisphosphate + Orthophosphate (R03372, EC 3.1.3.26). Catalysed by 4-phytase / acid phosphatase: C1192_07320.
